Organism: Hyphomonas hirschiana VP5. Proteins placed by automatic annotation (unreviewed entries).

Sub-pathway: dimethylallyl diphosphate from (2E)-4-hydroxy-3-methylbutenyl diphosphate
Step 1 of 1: 4-hydroxy-3-methylbut-2-enyl diphosphate reductase (EC 1.17.7.4). Genes: ispH (HHI_13044, A0A059FLL5)
  dimethylallyl diphosphate + 2 oxidized [2Fe-2S]-[ferredoxin] + H2O = (2E)-4-hydroxy-3-methylbut-2-enyl diphosphate + 2 reduced [2Fe-2S]-[ferredoxin] + 2 H(+) [RHEA:24825]
  isopentenyl diphosphate + 2 oxidized [2Fe-2S]-[ferredoxin] + H2O = (2E)-4-hydroxy-3-methylbut-2-enyl diphosphate + 2 reduced [2Fe-2S]-[ferredoxin] + 2 H(+) [RHEA:24488]

Pathway: dimethylallyl diphosphate biosynthesis (isoprenoid biosynthesis) in Hyphomonas hirschiana VP5.
